Pathway: Xylene degradation - Hirschia baltica
KEGG pathway hba00622
Organism: Hirschia baltica (Prokaryotes > Bacteria > Alphaproteobacteria > Hirschia)
The steps and any description are KEGG's general ones. This genome's genes are matched to them by orthology.
Class: Metabolism > Xenobiotics biodegradation and metabolism

## Reactions
  2-Hydroxy-2,4-pentadienoate => 4-Hydroxy-2-oxopentanoate. 2-Hydroxy-2,4-pentadienoate + H2O <=> 4-Hydroxy-2-oxopentanoate (R02601, EC 4.2.1.80). Catalysed by 2-keto-4-pentenoate hydratase: Hbal_2819.
  2-Hydroxy-5-methyl-cis,cis-muconate <=> 2-Oxo-5-methyl-cis-muconate (R05389, EC 5.3.2.6). Catalysed by 4-oxalocrotonate tautomerase: Hbal_1038.
